Pantothenate/CoA biosynthesis in Dyadobacter fermentans DSM 18053

Genome GCF_000023125.1 (Bacteroidota); 8 of 13 orthologous groups present.

- PanB, Ketopantoate hydroxymethyltransferase (COG0413; EC 2.1.2.11): DFER_RS18745 (WP_015813223.1, 272 aa)
  (6R)-5,10-methylene-5,6,7,8-tetrahydrofolate + 3-methyl-2-oxobutanoate + H2O = 2-dehydropantoate + (6S)-5,6,7,8-tetrahydrofolate
- PanE, Ketopantoate reductase (COG1893; EC 1.1.1.169): DFER_RS03720 (WP_015810269.1, 323 aa)
  (R)-pantoate + NADP(+) = 2-dehydropantoate + NADPH + H(+)
- PanD, Aspartate 1-decarboxylase (COG0853; EC 4.1.1.11): DFER_RS22680 (WP_015813997.1, 116 aa)
  L-aspartate + H(+) = beta-alanine + CO2
- GadA, Aspartate 1-decarboxylase (COG0076; EC 4.1.1.11): DFER_RS05825 (WP_015810684.1, 464 aa)
  L-aspartate + H(+) = beta-alanine + CO2
- PanC, Pantothenate synthetase (pantoate--beta-alanine ligase, AMP-forming) (COG0414; EC 6.3.2.1): DFER_RS22690 (WP_015813999.1, 280 aa)
  (R)-pantoate + beta-alanine + ATP = (R)-pantothenate + AMP + diphosphate + H(+)
- CoaBC, Phosphopantothenoylcysteine synthetase (COG0452; EC 4.1.1.36;EC 6.3.2.5): DFER_RS25970 (WP_015814651.1, 402 aa)
  N-[(R)-4-phosphopantothenoyl]-L-cysteine + H(+) = (R)-4'-phosphopantetheine + CO2; (R)-4'-phosphopantothenate + L-cysteine + CTP = N-[(R)-4-phosphopantothenoyl]-L-cysteine + CMP + diphosphate + H(+)
- CoaD, Phosphopantetheine adenylyltransferase (COG0669; EC 2.7.7.3): DFER_RS01155 (WP_012779855.1, 160 aa)
  (R)-4'-phosphopantetheine + ATP + H(+) = 3'-dephospho-CoA + diphosphate
- CoaE, Dephospho-CoA kinase (COG0237; EC 2.7.1.24): DFER_RS24560 (WP_015814370.1, 203 aa)
  3'-dephospho-CoA + ATP = ADP + CoA + H(+)
Not found in this genome: aPPS (COG1701), CoaA (COG1072), PanK (COG5146), PoK (COG1829), CAB4 (COG1019)
